One subsystem of Path2Models BMID000000141714, a genome-scale metabolic model of Anoxybacillus flavithermus (strain DSM 21510 / WK1): 25 reactions and 49 genes.
The model assigns no subsystems; reactions are grouped by the KEGG pathway of their KEGG reaction, so a group may be only a fragment of its pathway. Arrows are two-way because the pipeline did not curate directions.

reaction | equation | compartment | EC | gene rule | PMID
10-Formyltetrahydrofolate:L-methionyl-tRNA N-formyltransferase | (6S)-5,6,7,8-tetrahydrofolate + N-formylmethionyl-tRNA(fMet) ⇌ 10-formyltetrahydrofolate(2-) + Met-tRNA(Met) | intracellular | 2.1.2.9 | fmt [Aflv_1790] | -
L-Methionine:tRNAMet ligase (AMP-forming) | H(+) + diphosphate(3-) + AMP + Met-tRNA(Met) ⇌ ATP + L-methionine zwitterion + tRNA(Met) | intracellular | 6.1.1.10 | metG [Aflv_0032] or MetaCyc_GHEO_44_MONOMER | -
L-Cysteine:tRNA(Cys) ligase (AMP-forming) | H(+) + ATP + L-cysteine zwitterion + tRNA(Cys) ⇌ diphosphate(3-) + AMP + L-cysteinyl-tRNA(Cys) | intracellular | 6.1.1.16 | cysS [Aflv_0084] or MetaCyc_GHEO_101_MONOMER | -
L-Isoleucine:tRNA(Ile) ligase (AMP-forming) | H(+) + diphosphate(3-) + AMP + L-isoleucyl-tRNA(Ile) ⇌ L-isoleucine zwitterion + ATP + tRNA(Ile) | intracellular | 6.1.1.5 | ileS [Aflv_1812] or MetaCyc_GHEO_1883_MONOMER | -
L-Asparagine:tRNA(Asn) ligase (AMP-forming) | H(+) + diphosphate(3-) + AMP + Asn-tRNA(Asn) ⇌ L-asparagine zwitterion + ATP + tRNA(Asn) | intracellular | 6.1.1.22 | asnS [Aflv_1134] or MetaCyc_GHEO_1209_MONOMER | -
L-Histidine:tRNA(His) ligase (AMP-forming) | H(+) + diphosphate(3-) + AMP + L-histidyl-tRNA(His) ⇌ L-histidine zwitterion + ATP + tRNA(His) | intracellular | 6.1.1.21 | hisS [Aflv_0730] or MetaCyc_GHEO_805_MONOMER | -
L-Phenylalanine:tRNA(Ala) ligase (AMP-forming) | H(+) + diphosphate(3-) + AMP + L-phenylalanyl-tRNA(Phe) ⇌ ATP + tRNA(Phe) + L-phenylalanine | intracellular | 6.1.1.20 | pheS [Aflv_0542] or pheT [Aflv_0543] or MetaCyc_GHEO_616_MONOMER or MetaCyc_GHEO_617_MONOMER | -
L-Arginine:tRNA(Arg) ligase (AMP-forming) | 2 H(+) + diphosphate(3-) + AMP + Arg-tRNA(Arg) ⇌ ATP + L-argininium(1+) + tRNA(Arg) | intracellular | 6.1.1.19 | argS [Aflv_2742] or MetaCyc_GHEO_2831_MONOMER | -
glycine:tRNA(Gly) ligase (AMP-forming) | H(+) + diphosphate(3-) + AMP + glycyl-tRNA(Gly) ⇌ glycine + ATP + tRNA(Gly) | intracellular | 6.1.1.14 | AFLV_RS14405 [Aflv_2771] or MetaCyc_GHEO_2860_MONOMER | -
L-Aspartate:tRNA(Asp) ligase (AMP-forming) | ATP + L-aspartate(1-) + tRNA(Asp) ⇌ diphosphate(3-) + AMP + L-aspartyl-tRNA(Asn) | intracellular | 6.1.1.12, 6.1.1.23 | aspS [Aflv_0731] or MetaCyc_GHEO_806_MONOMER | -
Asp-tRNA(Asn):L-glutamine amido-ligase (ADP-forming) | H2O + ATP + L-glutamine zwitterion + L-aspartyl-tRNA(Asn) ⇌ 2 H(+) + ADP + L-glutamate + Asn-tRNA(Asn) + phosphate | intracellular | 6.3.5.6 | gatC [Aflv_0258] or gatA [Aflv_0259] or gatB [Aflv_0260] | -
Glu-tRNA(Gln):L-glutamine amido-ligase(ADP-forming) | H2O + ATP + L-glutamine zwitterion + L-glutamyl-tRNA(Glu) ⇌ 2 H(+) + ADP + L-glutamate + Gln-tRNA(Gln) + phosphate | intracellular | 6.3.5.7 | gatC [Aflv_0258] or gatA [Aflv_0259] or gatB [Aflv_0260] or MetaCyc_GHEO_308_MONOMER or MetaCyc_GHEO_309_MONOMER or MetaCyc_GHEO_310_MONOMER | -
L-Glutamine:tRNA(Gln) ligase (AMP-forming) | H(+) + diphosphate(3-) + AMP + Gln-tRNA(Gln) ⇌ ATP + L-glutamine zwitterion + tRNA(Gln) | intracellular | 6.1.1.18 | - | -
L-Glutamate:tRNA(Gln) ligase (AMP-forming) | H(+) + ATP + tRNA(Gln) + L-glutamate ⇌ diphosphate(3-) + AMP + L-glutamyl-tRNA(Glu) | intracellular | 6.1.1.24 | gltX [Aflv_0082] or MetaCyc_GHEO_99_MONOMER | -
L-glutamate:tRNA(Glu) ligase (AMP-forming) | ATP + L-glutamate + tRNA(Glu) ⇌ diphosphate(3-) + AMP + L-glutamyl-tRNA(Glu) | intracellular | 6.1.1.17, 6.1.1.24 | gltX [Aflv_0082] or MetaCyc_GHEO_99_MONOMER | -
L-Serine:tRNA(Ser) ligase (AMP-forming) | H(+) + diphosphate(3-) + AMP + L-seryl-tRNA(Ser) ⇌ ATP + L-serine + tRNA(Ser) | intracellular | 6.1.1.11 | serS [Aflv_0013] or MetaCyc_GHEO_18_MONOMER | -
L-serine:tRNASec ligase (AMP-forming) | H(+) + ATP + L-serine + tRNA(Sec) ⇌ diphosphate(3-) + AMP + L-seryl-tRNA(Sec) | intracellular | 6.1.1.11 | serS [Aflv_0013] or MetaCyc_GHEO_18_MONOMER | -
L-Valine:tRNAVal ligase (AMP-forming) | H(+) + diphosphate(3-) + AMP + L-valyl-tRNA(Val) ⇌ L-valine zwitterion + ATP + tRNA(Val) | intracellular | 6.1.1.9 | AFLV_RS03480 [Aflv_0614] or MetaCyc_GHEO_689_MONOMER | -
L-Alanine:tRNA(Ala) ligase (AMP-forming) | H(+) + diphosphate(3-) + AMP + Ala-tRNA(Ala) ⇌ ATP + L-alanine zwitterion + tRNA(Ala) | intracellular | 6.1.1.7 | alaS [Aflv_0744] or MetaCyc_GHEO_819_MONOMER | -
L-Lysine:tRNALys ligase (AMP-forming) | H(+) + ATP + L-lysinium(1+) + MNXM95609 ⇌ diphosphate(3-) + AMP + L-lysyl-tRNA(Lys) | intracellular | 6.1.1.6 | lysS [Aflv_0073] or MetaCyc_GHEO_87_MONOMER | -
L-Leucine:tRNA(Leu) ligase (AMP-forming) | H(+) + diphosphate(3-) + AMP + Leu-tRNA(Leu) ⇌ L-leucine zwitterion + ATP + tRNA(Leu) | intracellular | 6.1.1.4 | leuS [Aflv_0425] or MetaCyc_GHEO_500_MONOMER | -
L-Threonine:tRNA(Thr) ligase (AMP-forming) | H(+) + diphosphate(3-) + AMP + L-threonyl-tRNA(Thr) ⇌ L-threonine zwitterion + ATP + tRNA(Thr) | intracellular | 6.1.1.3 | thrS [Aflv_0521] or MetaCyc_GHEO_596_MONOMER | -
L-Tryptophan -tRNA(Trp) ligase (AMP-forming) | H(+) + diphosphate(3-) + AMP + L-tryptophyl-tRNA(Trp) ⇌ ATP + tRNA(Trp) + L-tryptophan zwitterion | intracellular | 6.1.1.2 | trpS [Aflv_2135] or AFLV_RS12730 [Aflv_2446] or MetaCyc_GHEO_2205_MONOMER or MetaCyc_GHEO_2536_MONOMER | -
L-Tyrosine:tRNA(Tyr) ligase (AMP-forming) | H(+) + diphosphate(3-) + AMP + L-tyrosyl-tRNA(Tyr) ⇌ ATP + L-tyrosine zwitterion + tRNA(Tyr) | intracellular | 6.1.1.1 | tyrS [Aflv_0464] or MetaCyc_GHEO_539_MONOMER | -
L-proline:tRNA(Pro) ligase (AMP-forming) | H(+) + diphosphate(3-) + AMP + L-prolyl-tRNA(Pro) ⇌ L-proline + ATP + tRNA(Pro) | intracellular | 6.1.1.15 | AFLV_RS08910 [Aflv_1701] or MetaCyc_GHEO_1772_MONOMER | -

Genes: fmt, ileS, MetaCyc_GHEO_1883_MONOMER, asnS, MetaCyc_GHEO_1209_MONOMER, hisS, MetaCyc_GHEO_805_MONOMER, pheS, pheT, MetaCyc_GHEO_616_MONOMER, MetaCyc_GHEO_617_MONOMER, argS, MetaCyc_GHEO_2831_MONOMER, cysS, MetaCyc_GHEO_101_MONOMER, AFLV_RS14405, MetaCyc_GHEO_2860_MONOMER, aspS, MetaCyc_GHEO_806_MONOMER, serS, MetaCyc_GHEO_18_MONOMER, metG, MetaCyc_GHEO_44_MONOMER, AFLV_RS03480, MetaCyc_GHEO_689_MONOMER, alaS, MetaCyc_GHEO_819_MONOMER, lysS, MetaCyc_GHEO_87_MONOMER, leuS, MetaCyc_GHEO_500_MONOMER, thrS, MetaCyc_GHEO_596_MONOMER, trpS, AFLV_RS12730, MetaCyc_GHEO_2205_MONOMER, MetaCyc_GHEO_2536_MONOMER, tyrS, MetaCyc_GHEO_539_MONOMER, AFLV_RS08910, MetaCyc_GHEO_1772_MONOMER, gatC, gatA, gatB, MetaCyc_GHEO_308_MONOMER, MetaCyc_GHEO_309_MONOMER, MetaCyc_GHEO_310_MONOMER, gltX, MetaCyc_GHEO_99_MONOMER

Subsystem: Aminoacyl-tRNA biosynthesis